Path2Models BMID000000141850: Carbon fixation pathways in prokaryotes
Organism: Pseudomonas syringae pv. phaseolicola (strain 1448A / Race 6)
26 reactions and 51 genes.
The model assigns no subsystems; reactions are grouped by the KEGG pathway of their KEGG reaction, so a group may be only a fragment of its pathway. Arrows are two-way because the pipeline did not curate directions.

- ADP + phosphate + succinyl-CoA(5-) <-> CoA + succinate(2-) + ATP in the intracellular. Succinate:CoA ligase (ADP-forming) (EC 6.2.1.4, 6.2.1.5), encoded by PSPPH_1983 or PSPPH_1984.
- H(+) + succinate(2-) + FAD <-> H(+) + FADH2 + fumarate(2-) in the intracellular. Succinate:(acceptor) oxidoreductase (EC 1.3.5.1, 1.3.99.1), encoded by PSPPH_1976 or PSPPH_1977 or PSPPH_1978 or PSPPH_1979.
- H2O + fumarate(2-) <-> (S)-malate in the intracellular. (S)-malate hydro-lyase (fumarate-forming) (EC 4.2.1.2), encoded by PSPPH_3681 or PSPPH_4041 or PSPPH_4160.
- succinyl-CoA(5-) + (S)-malate <-> (S)-malyl-CoA + succinate(2-) in the intracellular. succinyl-CoA:malate CoA-transferase (EC 2.8.3.-), encoded by PSPPH_1983 or PSPPH_1984.
- H2O + cis-aconitate(3-) <-> isocitrate(3-) in the intracellular. isocitrate hydro-lyase (cis-aconitate-forming) (EC 4.2.1.3), encoded by PSPPH_2058 or PSPPH_3326 or PSPPH_3558.
- CO(2) + 2-oxoglutarate + NADPH <-> NADP(+) + isocitrate(3-) in the intracellular. Isocitrate:NADP+ oxidoreductase (decarboxylating) (EC 1.1.1.42), encoded by PSPPH_3100.
- H(+) + malonyl-CoA(5-) + NADPH <-> CoA + 3-oxopropanoate + NADP(+) in the intracellular. 3-oxopropanoate:NADP+ oxidoreductase (CoA-malonylating) (EC 1.2.1.-, 1.2.1.18, 1.2.1.75), encoded by PSPPH_3191 or PSPPH_4618.
- (6R)-5,10-methylenetetrahydrofolate + NADP(+) <-> (6R)-5,10-methenyltetrahydrofolate + NADPH in the intracellular. 5,10-methylenetetrahydrofolate:NADP+ oxidoreductase (EC 1.5.1.5), encoded by PSPPH_1687 or PSPPH_2961.
- H2O + (6R)-5,10-methenyltetrahydrofolate <-> H(+) + 10-formyltetrahydrofolate(2-) in the intracellular. 5,10-Methenyltetrahydrofolate 5-hydrolase (decyclizing) (EC 3.5.4.9, 6.3.4.3), encoded by PSPPH_1687 or PSPPH_2961.
- ATP + formate + (6S)-5,6,7,8-tetrahydrofolate <-> 10-formyltetrahydrofolate(2-) + ADP + phosphate in the intracellular. Formate:tetrahydrofolate ligase (ADP-forming) (EC 3.5.4.9, 6.3.4.3), encoded by PSPPH_1349 or PSPPH_3711 or PSPPH_4449.
- formate + NADP(+) <-> CO(2) + NADPH in the intracellular. formate:NADP+ oxidoreductase (EC 1.2.1.2, 1.2.1.43), encoded by PSPPH_3292.
- H(+) + oxaloacetate + phosphate <-> CO(2) + H2O + phosphoenolpyruvate in the intracellular. phosphate:oxaloacetate carboxy-lyase (adding phosphate;phosphoenolpyruvate-forming) (EC 4.1.1.31), encoded by PSPPH_3865 or PSPPH_5022.
- H(+) + CO(2) + reduced ferredoxin + acetyl-CoA(4-) <-> CoA + oxidized ferredoxin + pyruvate in the intracellular. pyruvate:ferredoxin 2-oxidoreductase (CoA-acetylating) (EC 1.2.7.-, 1.2.7.1), encoded by PSPPH_0507 or PSPPH_0508 or PSPPH_1982.
- 2 H(+) + CO(2) + 2 reduced ferredoxin + succinyl-CoA(5-) <-> CoA + 2 oxidized ferredoxin + 2-oxoglutarate in the intracellular. 2-oxoglutarate:ferredoxin oxidoreductase (decarboxylating) (EC 1.2.7.3), encoded by PSPPH_1980 or PSPPH_1981 or PSPPH_1982.
- pyruvate + ATP + bicarbonate <-> H(+) + oxaloacetate + ADP + phosphate in the intracellular. Pyruvate:carbon-dioxide ligase (ADP-forming) (EC 6.4.1.1), encoded by PSPPH_5142 or PSPPH_5143.
- CoA + citrate + ATP <-> acetyl-CoA(4-) + oxaloacetate + ADP + phosphate in the intracellular. acetyl-CoA:oxaloacetate C-acetyltransferase [(pro-S)-carboxymethyl-forming, ADP-phosphorylating] (EC 2.3.3.8, 4.1.3.6), encoded by PSPPH_1974.
- diphosphate(3-) + AMP + acetyl-CoA(4-) <-> CoA + acetate + ATP in the intracellular. Acetate:CoA ligase (AMP-forming) (EC 6.2.1.1), encoded by PSPPH_3528.
- CoA + acetoacetyl-CoA(4-) <-> 2 acetyl-CoA(4-) in the intracellular. Acetyl-CoA:acetyl-CoA C-acetyltransferase (EC 2.3.1.16, 2.3.1.9), encoded by PSPPH_0850 or PSPPH_2209 or PSPPH_2436 or PSPPH_4650.
- CoA + acetyl phosphate(2-) <-> acetyl-CoA(4-) + phosphate in the intracellular. acetyl-CoA:phosphate acetyltransferase (EC 2.3.1.8), encoded by PSPPH_1056.
- H(+) + malonyl-CoA(5-) + ADP + phosphate <-> acetyl-CoA(4-) + ATP + bicarbonate in the intracellular. Acetyl-CoA:carbon-dioxide ligase (ADP-forming) (EC 6.4.1.2), encoded by PSPPH_1658 or PSPPH_2455 or PSPPH_2456 or PSPPH_3824 or PSPPH_4443 or PSPPH_4444 or PSPPH_0491.
- H2O + pyruvate + ATP <-> 2 H(+) + AMP + phosphoenolpyruvate + phosphate in the intracellular. ATP:pyruvate,water phosphotransferase (EC 2.7.9.2), encoded by PSPPH_2061 or PSPPH_4039.
- H2O + cis-aconitate(3-) <-> citrate in the intracellular. citrate hydro-lyase (cis-aconitate-forming) (EC 4.2.1.3, 4.2.1.4), encoded by PSPPH_2058 or PSPPH_3326 or PSPPH_3558.
- H(+) + NADH(2-) + acetoacetyl-CoA(4-) <-> (S)-3-hydroxybutanoyl-CoA(4-) + NAD(+) in the intracellular. (S)-3-Hydroxybutanoyl-CoA:NAD+ oxidoreductase (EC 1.1.1.157, 1.1.1.211, 1.1.1.35), encoded by PSPPH_3210.
- H2O + crotonoyl-CoA(4-) <-> (S)-3-hydroxybutanoyl-CoA(4-) in the intracellular. (S)-3-Hydroxybutanoyl-CoA hydro-lyase (EC 4.2.1.-, 4.2.1.116, 4.2.1.17, 4.2.1.55), encoded by PSPPH_1834 or PSPPH_2210 or PSPPH_2608 or PSPPH_3210.
- H(+) + NADH(2-) + (6R)-5,10-methylenetetrahydrofolate <-> 5-methyltetrahydrofolate(2-) + NAD(+) in the intracellular. 5-methyltetrahydrofolate:NAD+ oxidoreductase (EC 1.5.1.20), encoded by PSPPH_0450.
- H2O + acryloyl-CoA(4-) <-> 3-hydroxypropanoyl-CoA(4-) in the intracellular. 3-Hydroxypropionyl-CoA hydro-lyase (EC 4.2.1.116, 4.2.1.17), encoded by PSPPH_1834 or PSPPH_2210 or PSPPH_2608 or PSPPH_3210.